Thiamine diphosphate biosynthesis in Mucilaginibacter conchicola

Class: Cofactor biosynthesis. Proteins placed by automatic annotation (unreviewed entries).

Sub-pathway: thiamine diphosphate from thiamine phosphate
Step 1 of 1: thiamine-phosphate kinase (EC 2.7.4.16). Genes: thiL (D0C36_13440, A0A372NT41)
  thiamine phosphate + ATP = thiamine diphosphate + ADP [RHEA:15913]
